MapMan bin: RNA processing > organelle machinery > pre-mRNA splicing > mitochondrial RNA splicing > group-II intron splicing > splicing factor (mPTH)
Species: Triticum dicoccoides
Database: MapMan bin assignment (PLAZA 5.0)
Identifier: 16.11.4.2.1.9
Parent bin: RNA processing > organelle machinery > pre-mRNA splicing > mitochondrial RNA splicing > group-II intron splicing

Genes assigned to this bin (2):
- LOC119366310 (CRS2-like protein, chloroplastic)
- LOC119352350 (CRS2-like protein, chloroplastic)
